Glycosylphosphatidylinositol-anchor biosynthesis in Ladona fulva

Class: Glycolipid biosynthesis. Proteins placed by automatic annotation (unreviewed entries).

Other members. Genes: J437_LFUL000267 (A0A8K0JW46), J437_LFUL006006 (A0A8K0JYG1), J437_LFUL005976 (A0A8K0K0F6), J437_LFUL006341 (A0A8K0K0Z8), J437_LFUL008993 (A0A8K0K6C0), J437_LFUL007603 (A0A8K0K6W9), J437_LFUL000582 (A0A8K0K8G2), J437_LFUL000610 (A0A8K0KA17), J437_LFUL010474 (A0A8K0KMG8), J437_LFUL004686 (A0A8K0KRG8), J437_LFUL006272 (A0A8K0NX70), J437_LFUL013524 (A0A8K0P2C6), J437_LFUL018351 (A0A8K0P9X7)
